Regulon: LOC101494682 targets
Species: Cicer arietinum
Database: PlantRegMap
Product: transcription factor VIP1
Method: promoter scan with the factor's binding motif, no further support

Genes with the motif in their promoter (231):
LOC101498455, LOC101508450, LOC101510517, LOC101490838, LOC101503609, LOC101494911, LOC105852558, LOC101499021, LOC101513047, LOC101508599, LOC101503876, LOC101492211, LOC101490988, LOC101500131, LOC101512249, LOC101488757, LOC101497865, LOC101504715, LOC101488921, UGT84F2, LOC101501884, LOC101496302, LOC101505774, LOC105852108, LOC101497120,
LOC101491578, LOC101510408, LOC105851284, LOC101495222, LOC101514863, LOC101514829, LOC101490324, LOC101500384, LOC101506556, LOC101507465, LOC101506627, LOC101488260, LOC101493532, LOC101511129, LOC105851847, TRNAA-UGC, LOC101508426, LOC101501048, LOC101509030, LOC101514324, LOC101496025, LOC101491572, LOC101503809, LOC101495803, LOC101490319,
LOC101515328, LOC101489341, LOC101513860, LOC101495789, LOC101496966, LOC105851435, LOC101492837, LOC101492565, LOC101495601, TRNAA-AGC, LOC101505968, LOC101491780, LOC101488752, LOC101514243, LOC101505432, LOC101491934, LOC101501112, LOC101508334, LOC101515621, LOC101506847, LOC101511207, LOC101510115, LOC101496864, LOC101489248, LOC101506841,
LOC101489786, LOC101513099, LOC101507809, LOC101506890, LOC101505653, LOC101502011, LOC101488941, LOC101496069, LOC101500176, LOC101490330, LOC101510003, LOC101504928, LOC101500374, LOC101514642, LOC105851812, LOC101512203, LOC101511018, LOC101494448, LOC101506676, LOC101502283, LOC101508400, LOC101511754, LOC101491348, LOC101496355, LOC105853105,
LOC101505665, LOC101507264, LOC105853108, LOC105852339, LOC105851247, LOC101504127, LOC101515347, LOC101498739, LOC101499190, LOC105851780, LOC101490500, LOC105851908, LOC101505865, LOC101503002, LOC101502366, LOC101498580, LOC101505060, LOC101494905, LOC101495160, LOC101510709, LOC101510857, LOC101501750, LOC105852760, LOC101490191, LOC101493423,
LOC101501085, LOC101498641, LOC101506218, LOC101504345, LOC101488358, LOC101497093, LOC101509896, LOC101512623, LOC101511486, LOC101515467, LOC101490579, LOC101498235, LOC101499767, LOC101499030, LOC101503769, LOC101499781, LOC101501848, LOC101500625, LOC101509318, LOC101494471, LOC101499862, LOC101507934, LOC101507379, LOC101489379, LOC101509022,
LOC101503644, LOC105851266, LOC101497592, LOC101493128, LOC101508673, LOC101506952, LOC101499049, LOC101508513, LOC101488698, LOC101494346, LOC101496769, LOC101491230, LOC101493931, LOC105851117, LOC101507772, LOC101499100, LOC101496586, LOC101513832, LOC101509950, LOC101502584, LOC101510283, LOC101501963, LOC101505540, LOC101511544, LOC101510985,
LOC101515255, LOC101488334, LOC101495162, LOC101494447, LOC101510893, 275, LOC101504252, LOC101513071, LOC101494291, TRNAM-CAU, LOC101500820, LOC101497847, LOC101494955, LOC101489159, LOC101503827, LOC101501483, NHX1, LOC101509029, LOC101503286, LOC101512027, LOC101504177, LOC101510372, LOC105852930, LOC101498882, LOC101490884,
LOC101506544, LOC101511372, LOC101515012, LOC101491858, LOC101494757, LOC101493463, LOC101508780, LOC101508677, LOC101515784, LOC101498975, LOC105852459, LOC101491928, LOC101493888, LOC101506498, LOC101497031, LOC105851286, LOC101510821, LOC101513315, LOC105852474, LOC101514099, LOC101507069, LOC101496073, LOC101493805, LOC105852107, LOC101515150,
LOC101492862, LOC101503282, LOC101495445, LOC101489662, LOC105851368, LOC101507364
